Organism: Pyrobaculum aerophilum IM2, genome GCF_000007225.1 (Crenarchaeota); 10 of 16 orthologous groups of one pathway present.

- RpoA, DNA-directed RNA polymerase, alpha subunit/40 kD subunit (COG0202): PAE_RS02050 (WP_011007412.1, 260 aa)
- RpoB, DNA-directed RNA polymerase, beta subunit/140 kD subunit (COG0085): PAE_RS02020 (WP_011007406.1, 1127 aa)
- RpoC, DNA-directed RNA polymerase, beta' subunit/160 kD subunit (COG0086): PAE_RS02025 (WP_011007407.1, 884 aa), PAE_RS02030 (WP_011007408.1, 379 aa)
- RpoF, DNA-directed RNA polymerase, subunit F (COG1460): PAE_RS11395 (WP_011009315.1, 111 aa)
- RpoZ, DNA-directed RNA polymerase, subunit K/omega (COG1758): PAE_RS11175 (WP_011009270.1, 106 aa)
- RPB5, DNA-directed RNA polymerase, subunit H, RpoH/RPB5 (COG2012): PAE_RS02015 (WP_011007405.1, 75 aa)
- RPB7, DNA-directed RNA polymerase, subunit E'/Rpb7 (COG1095): PAE_RS12170 (WP_011009471.1, 191 aa)
- RPB9, DNA-directed RNA polymerase, subunit M/Transcription elongation factor TFIIS (COG1594): PAE_RS10285 (WP_011009098.1, 110 aa), PAE_RS11895 (WP_011009415.1, 89 aa)
- RPB11, DNA-directed RNA polymerase, subunit L/RPAC2 (COG1761): PAE_RS06460 (WP_116421780.1, 89 aa)
- RPC10, DNA-directed RNA polymerase, subunit RPC12/RpoP, contains C4-type Zn-finger (COG1996): PAE_RS07500 (WP_011008535.1, 52 aa)
Not found in this genome: RpoD (COG0568), RpoE (COG1595), RpoE (COG3343), RpoEps (COG5503), RpoN (COG1508), FliA (COG1191)

Pathway or system: RNA polymerase.
